Shigellosis - Pantoea eucrina
KEGG pathway per05131
Organism: Pantoea eucrina (Prokaryotes > Bacteria > Enterobacteria > Pantoea)
Derived from the reference map by orthology, which does not show that the pathway is active here.
Class: Human Diseases > Infectious disease: bacterial

## Genes
- LAC65_03405: hypothetical protein [K02406]
- LAC65_09110: FliC/FljB family flagellin [K02406]
- LAC65_10205: fimbrial protein [K07345]
- LAC65_10220: fimbrial protein [K07345]
